MapMan bin: Vesicle trafficking > post-Golgi trafficking > coat protein recruiting > ARF-GTPase guanyl-nucleotide exchange
Species: Capsicum annuum
Database: MapMan bin assignment (PLAZA 5.0)
Identifier: 22.3.2.2
Parent bin: Vesicle trafficking > post-Golgi trafficking > coat protein recruiting
Child terms with annotated genes: Vesicle trafficking > post-Golgi trafficking > coat protein recruiting > ARF-GTPase guanyl-nucleotide exchange > ARF-GEF factor (GBF) (4); Vesicle trafficking > post-Golgi trafficking > coat protein recruiting > ARF-GTPase guanyl-nucleotide exchange > ARF-GEF factor (BIG) (3)

Vesicle trafficking > post-Golgi trafficking > coat protein recruiting > ARF-GTPase guanyl-nucleotide exchange > ARF-GEF factor (GBF) (4):
- CAN.G184.57
- CAN.G206.178
- CAN.G398.5
- CAN.G964.28

Vesicle trafficking > post-Golgi trafficking > coat protein recruiting > ARF-GTPase guanyl-nucleotide exchange > ARF-GEF factor (BIG) (3):
- CAN.G8.14
- CAN.G388.2
- CAN.G1645.12
